Pathway: Cytosolic DNA-sensing pathway - Astur gentilis (Northern goshawk)
KEGG pathway agen04623
Organism: Astur gentilis (Northern goshawk) (Eukaryotes > Animals > Birds > Accipitriformes)
Derived from the reference map by orthology, which does not show that the pathway is active here.
Only part of this genome's gene assignments is listed here.
Class: Organismal Systems > Immune system

Interactions and regulation (reference wiring, genes placed by orthology)
  DNASE2B indirectly inhibits DNA.
  DNA activates CGAS and DDX41.
  DNA indirectly activates RIGI.
  DDX41 activates STING1.
  CGAS induces expression of Cyclic GMP-AMP.
  Cyclic GMP-AMP activates STING1 by binding.
  RIGI activates MAVS.
  MAVS indirectly activates NFKB1/RELA.
  MAVS binds STING1.
  NFKB1/RELA induces expression of IL6.
  SAMHD1 indirectly inhibits DNA.
  ADAR indirectly inhibits DNA.
  The complex of ZDHHC1 + STING1 activates TBK1 and IKBKE.
  IKBKE binds IRF7.
  IRF7 induces expression of 126036597 [IFNA] and 126035927 [IFNB] group (126035927 [IFNB], 126035928 [IFNB], 126035929 [IFNB], 126035930 [IFNB], 126035931 [IFNB], 126035932 [IFNB], 126035933 [IFNB], 126035934 [IFNB], 126035935 [IFNB], 126035936 [IFNB], 126035937 [IFNB], 126035938 [IFNB], 126035939 [IFNB], 126035940 [IFNB], 126035941 [IFNB], 126035942 [IFNB], 126035943 [IFNB], 126035944 [IFNB], 126035945 [IFNB], 126035946 [IFNB], 126035947 [IFNB], 126035948 [IFNB], 126035949 [IFNB]).
  TBK1 binds IRF7.
  RIPK1 activates IKBKG/CHUK/IKBKB by phosphorylation.
  IKBKG/CHUK/IKBKB phosphorylates NFKBIB/NFKBIA.
  NFKBIB/NFKBIA dissociates from NFKB1/RELA.
  NFKB1/RELA induces expression of 126039773 [CCL4] and 126039775 [CCL5].
  CASP8 activates CASP3/CASP7/126051633 [CASP7].
  CASP3/CASP7/126051633 [CASP7] activates GSDME.
  126039307 [CASP1] activates 126051716 [IL1B] and IL18.

Genes
  DNASE2B (126042139): deoxyribonuclease-2-beta [K01158; EC 3.1.22.1]
  126039307: caspase-1-like [K01370; EC 3.4.22.36]
  CASP3 (126036926): caspase-3 [K02187; EC 3.4.22.56]
  FADD (126047517): FAS-associated death domain protein [K02373]
  NFKB1 (126044906): LOW QUALITY PROTEIN: nuclear factor NF-kappa-B p105 subunit [K02580]
  NFKBIB (126035312): NF-kappa-B inhibitor beta [K02581]
  RIPK1 (126048669): receptor-interacting serine/threonine-protein kinase 1 [K02861; EC 2.7.11.1]
  POLR2L (126047300): DNA-directed RNA polymerases I, II, and III subunit RPABC5 [K03007]
  POLR2K (126050022): DNA-directed RNA polymerases I, II, and III subunit RPABC4 [K03009]
  POLR2E (126041771): DNA-directed RNA polymerases I, II, and III subunit RPABC1 [K03013]
  POLR2F (126047637): DNA-directed RNA polymerases I, II, and III subunit RPABC2 [K03014]
  POLR2H (126039831): DNA-directed RNA polymerases I, II, and III subunit RPABC3 [K03016]
  POLR3A (126042796): DNA-directed RNA polymerase III subunit RPC1 isoform X1 [K03018; EC 2.7.7.6]
  POLR3K (126034158): DNA-directed RNA polymerase III subunit RPC11 [K03019]
  126050082: DNA-directed RNA polymerases I and III subunit RPAC2 [K03020]
  POLR3B (126047902): DNA-directed RNA polymerase III subunit RPC2 isoform X1 [K03021; EC 2.7.7.6]
  POLR3H (126047639): DNA-directed RNA polymerase III subunit RPC8 [K03022]
  POLR3C (126040339): DNA-directed RNA polymerase III subunit RPC3 [K03023]
  POLR3F (126052574): DNA-directed RNA polymerase III subunit RPC6 [K03025]
  POLR3D (126051431): DNA-directed RNA polymerase III subunit RPC4 [K03026]
  POLR1C (126051651): DNA-directed RNA polymerases I and III subunit RPAC1 [K03027]
  CASP7 (126042810): caspase-7 isoform X1 [K04397; EC 3.4.22.60]
  126051633: caspase-3-like [K04397; EC 3.4.22.60]
  CASP8 (126048220): caspase-8 isoform X1 [K04398; EC 3.4.22.61]
  CHUK (126043236): inhibitor of nuclear factor kappa-B kinase subunit alpha isoform X1 [K04467; EC 2.7.11.10]
  126051716: interleukin 1 beta [K04519]
  NFKBIA (126049313): NF-kappa-B inhibitor alpha [K04734]
  RELA (126053415): transcription factor p65 [K04735]
  IL6 (126037943): interleukin 6 [K05405]
  TBK1 (126034369): serine/threonine-protein kinase TBK1 [K05410; EC 2.7.11.10]
  126036597: interferon epsilon-like [K05414]
  126035927: interferon-like [K05415]
  126035928: interferon-like [K05415]
  126035929: interferon type B-like [K05415]
  126035930: interferon-like [K05415]
  126035931: interferon-like [K05415]
  126035932: interferon-like [K05415]
  126035933: interferon-like [K05415]
  126035934: interferon-like [K05415]
  126035935: interferon-like [K05415]
  126035936: interferon-like [K05415]
  126035937: interferon-like [K05415]
  126035938: interferon-like [K05415]
  126035939: interferon-like [K05415]
  126035940: interferon-like [K05415]
  126035941: interferon-like [K05415]
  126035942: interferon-like [K05415]
  126035943: interferon-like [K05415]
  126035944: interferon-like [K05415]
  126035945: interferon-like [K05415]
  126035946: interferon-like [K05415]
  126035947: interferon-like [K05415]
  126035948: interferon-like [K05415]
  126035949: interferon-like [K05415]
  IL18 (126038210): interleukin 18 [K05482]
  IKBKB (126051568): inhibitor of nuclear factor kappa-B kinase subunit beta isoform X1 [K07209; EC 2.7.11.10]
  IKBKG (126035169): NF-kappa-B essential modulator-like [K07210]
  IKBKE (126052261): inhibitor of nuclear factor kappa-B kinase subunit epsilon isoform X1 [K07211; EC 2.7.11.10]
  MLKL (126040849): mixed lineage kinase domain-like protein [K08849; EC 2.7.11.1]
  IRF7 (126047183): interferon regulatory factor 7 isoform X1 [K09447]
  126039775: C-C motif chemokine 5 [K12499]
  RIGI (126036296): antiviral innate immune response receptor RIG-I isoform X1 [K12646; EC 5.6.2.6]
  MAVS (126034148): mitochondrial antiviral-signaling protein [K12648]
  STING1 (126050815): stimulator of interferon genes protein isoform X1 [K12654]
  126039773: C-C motif chemokine 4 homolog [K12964]
  ADAR (126040778): double-stranded RNA-specific adenosine deaminase isoform X1 [K12968; EC 3.5.4.37]
  DDX41 (126050820): probable ATP-dependent RNA helicase DDX41 [K13116; EC 5.6.2.7]
  POLR3E (126033962): DNA-directed RNA polymerase III subunit RPC5 [K14721]
  G3BP1 (126050830): ras GTPase-activating protein-binding protein 1 isoform X1 [K17265; EC 5.6.2.5, 5.6.2.3]
  CGAS (126046073): cyclic GMP-AMP synthase [K17834; EC 2.7.7.86]
  ZDHHC1 (126041222): palmitoyltransferase ZDHHC1 isoform X1 [K20027; EC 2.3.1.225]
  GSDME (126037639): gasdermin-E [K22146]
  SAMHD1 (126045309): deoxynucleoside triphosphate triphosphohydrolase SAMHD1 [K22544; EC 3.1.5.-]
